Serotonin biosynthesis in Pieris macdunnoughi

Class: Aromatic compound metabolism. Proteins placed by automatic annotation (unreviewed entries).

Sub-pathway: serotonin from L-tryptophan
Step 1 of 2: tryptophan 5-monooxygenase (EC 1.14.16.4). Genes: PMACD_LOCUS648 (A0A821LH48)
  (6R)-L-erythro-5,6,7,8-tetrahydrobiopterin + L-tryptophan + O2 = 5-hydroxy-L-tryptophan + (4aS,6R)-4a-hydroxy-L-erythro-5,6,7,8-tetrahydrobiopterin [RHEA:16709]
